A KEGG organism pathway
Organism: Methylogaea oryzae (Prokaryotes > Bacteria > other Gammaproteobacteria > Methylogaea)
Genes are placed on KEGG's reference pathway by orthology. The organism may not use every step.
Only part of this genome's gene assignments is listed here.

Reactions:
Daidzin => Daidzein. Daidzin + H2O <=> Daidzein + beta-D-Glucose (R13051, EC 3.2.1.21). Catalysed by beta-glucosidase: MoryE10_26040.
Genistin => Genistein. Genistin + H2O <=> Genistein + beta-D-Glucose (R13052, EC 3.2.1.21). Catalysed by beta-glucosidase: MoryE10_26040.
Isoquercitrin => Quercetin. Isoquercitrin + H2O <=> Quercetin + beta-D-Glucose (R13065, EC 3.2.1.21). Catalysed by beta-glucosidase: MoryE10_26040.
Naringenin 7-O-beta-D-glucoside => Naringenin. Naringenin 7-O-beta-D-glucoside + H2O <=> Naringenin + beta-D-Glucose (R13081, EC 3.2.1.21). Catalysed by beta-glucosidase: MoryE10_26040.

The pathway described above: Degradation of flavonoids - Methylogaea oryzae
KEGG pathway moz00946
Class: Metabolism > Biosynthesis of other secondary metabolites
